Organism: Cutibacterium avidum ATCC 25577. Proteins placed by automatic annotation (unreviewed entries).

Sub-pathway: glycine from L-serine
Step 1 of 1: glycine hydroxymethyltransferase (EC 2.1.2.1). Genes: glyA (HMPREF9153_1428, G4CY21)
  (6R)-5,10-methylene-5,6,7,8-tetrahydrofolate + glycine + H2O = (6S)-5,6,7,8-tetrahydrofolate + L-serine [RHEA:15481]

Pathway: glycine biosynthesis (amino-acid biosynthesis) in Cutibacterium avidum ATCC 25577.
